A KEGG organism pathway
Organism: Puma concolor (puma) (Eukaryotes > Animals > Mammals > Carnivora)
Derived from the reference map by orthology, which does not show that the pathway is active here.

[Interactions and regulation (reference wiring, genes placed by orthology)]
* CD40LG activates CD40.

[Genes]
* TNF (112853630): tumor necrosis factor [K03156]
* CD40 (112869205): tumor necrosis factor receptor superfamily member 5 [K03160]
* CD40LG (112871198): CD40 ligand [K03161]
* IL3 (112860682): interleukin-3 [K04736]
* IL5 (112861258): interleukin-5 [K05428]
* IL4 (112861021): interleukin-4 [K05430]
* IL9 (112861454): interleukin-9 [K05432]
* IL13 (112860679): interleukin-13 [K05435]
* IL10 (112857775): interleukin-10 [K05443]
* 112862042: HLA class II histocompatibility antigen, DO alpha chain [K06752]
* 112862071: HLA class II histocompatibility antigen, DM beta chain [K06752]
* 112862094: HLA class II histocompatibility antigen, DM alpha chain [K06752]
* 112862131: HLA class II histocompatibility antigen, DP beta 1 chain [K06752]
* 112862364: HLA class II histocompatibility antigen, DO beta chain-like [K06752]
* 112862858: LOW QUALITY PROTEIN: HLA class II histocompatibility antigen, DP alpha 1 chain-like [K06752]
* 112862859: LOW QUALITY PROTEIN: HLA class II histocompatibility antigen, DRB1-10 beta chain-like [K06752]
* 112862863: HLA class II histocompatibility antigen, DR alpha chain [K06752]
* FCER1A (112851822): high affinity immunoglobulin epsilon receptor subunit alpha [K08089]
* 112851855: high affinity immunoglobulin epsilon receptor subunit beta [K08090]
* MS4A2 (112852152): high affinity immunoglobulin epsilon receptor subunit beta [K08090]

This pathway is Asthma - Puma concolor (puma).
KEGG pathway pcoo05310
Class: Human Diseases > Immune disease
